MapMan bin: Photosynthesis > calvin cycle > ribulose-1,5-bisphosphat carboxylase/oxygenase (RuBisCo) activity > RuBisCo regulation > xylulose-1,5-bisphosphate phosphatase (CbbY)
Species: Salvia bowleyana
Database: MapMan bin assignment (PLAZA 5.0)
Identifier: 1.2.1.3.3
Parent bin: Photosynthesis > calvin cycle > ribulose-1,5-bisphosphat carboxylase/oxygenase (RuBisCo) activity > RuBisCo regulation

Genes assigned to this bin (1):
- SalBow5G1929
